Redox homeostasis > ascorbate-based redox regulation > ascorbate metabolism > L-galactose biosynthesis pathway > GDP-D-mannose pyrophosphorylase (VTC1)
Setaria viridis, MapMan bin assignment (PLAZA 5.0)

Identifier: 10.5.6.1.3
Parent bin: Redox homeostasis > ascorbate-based redox regulation > ascorbate metabolism > L-galactose biosynthesis pathway

Genes assigned to this bin (2):
- LOC117839416 (probable mannose-1-phosphate guanylyltransferase 1)
- LOC117858294 (probable mannose-1-phosphate guanylyltransferase 3)
